EMBL GEMs Pricia antarctica DSM 23421: 4 hydroxyphenylacetate catabolism
Organism: Pricia antarctica DSM 23421
5 reactions and 5 genes.
The model file names no subsystems; reactions are grouped by the subsystem or pathway that their identifiers have in BiGG, VMH, KEGG or MetaCyc, so a group may be only a fragment of its pathway.

- FADH2 + O2 + 4-Hydroxyphenylacetate => FAD + H2O + 3-4-Dihydroxyphenylacetate in the cytosol. 4 hydroxyphenylacetate 3 monooxygenase FADH2 (EC 1.14.14.9), no gene assigned.
- O2 + 3-4-Dihydroxyphenylacetate => H+ + 2-Hydroxy-5-carboxymethylmuconate-Semialdehyde in the cytosol. 3 4 dihydroxyphenylacetate 2 3 dioxygenase (EC 1.13.11.15), encoded by WP_091868352.1.
- H2O + NAD+ + 2-Hydroxy-5-carboxymethylmuconate-Semialdehyde => 2 H+ + NADH + 5-Carboxymethyl-2-hydroxymuconate in the cytosol. 4 carboxy 2 hydroxymuconate 6 semialdehyde dehydrogenase (EC 1.2.1.60), encoded by WP_091866291.1 or WP_091873449.1.
- 5-Carboxymethyl-2-hydroxymuconate => 5-Carboxy-2-oxohept-3-enedioate in the cytosol. 5 carboxymethyl 2 hydroxymuconate delta isomerase (EC 5.3.3.10), encoded by WP_091864990.1.
- H+ + 5-Carboxy-2-oxohept-3-enedioate => CO2 + 2-Hydroxyhepta-2-4-dienedioate in the cytosol. 5 carboxy 2 oxohept 3 enedioate decarboxylation, encoded by WP_091866362.1.

Genes: WP_091866291.1, WP_091873449.1, WP_091864990.1, WP_091868352.1, WP_091866362.1